L-histidine biosynthesis in Ustilago trichophora

Class: Amino-acid biosynthesis. Proteins placed by automatic annotation (unreviewed entries).

Sub-pathway: L-histidine from 5-phospho-alpha-D-ribose 1-diphosphate
Step 1 of 9: ATP phosphoribosyltransferase (EC 2.4.2.17). Genes: UTRI_06347 (A0A5C3EL06), UTRI_06347_B (A0A5C3EM18)
  1-(5-phospho-beta-D-ribosyl)-ATP + diphosphate = 5-phospho-alpha-D-ribose 1-diphosphate + ATP [RHEA:18473]
Step 3 of 9: phosphoribosyl-AMP cyclohydrolase (EC 3.5.4.19); phosphoribosyl-ATP diphosphatase (EC 3.6.1.31); histidinol dehydrogenase (EC 1.1.1.23). Genes: UTRI_04802 (A0A5C3EEG6), UTRI_04802_B (A0A5C3EG26)
  1-(5-phospho-beta-D-ribosyl)-5'-AMP + H2O = 1-(5-phospho-beta-D-ribosyl)-5-[(5-phospho-beta-D-ribosylamino)methylideneamino]imidazole-4-carboxamide [RHEA:20049]
  1-(5-phospho-beta-D-ribosyl)-ATP + H2O = 1-(5-phospho-beta-D-ribosyl)-5'-AMP + diphosphate + H(+) [RHEA:22828]
  L-histidinol + 2 NAD(+) + H2O = L-histidine + 2 NADH + 3 H(+) [RHEA:20641]
Step 4 of 9: 1-(5-phosphoribosyl)-5-[(5-phosphoribosylamino)methylideneamino]imidazole-4-carboxamide isomerase (EC 5.3.1.16). Genes: UTRI_06554 (A0A5C3ELB5), UTRI_06554_B (A0A5C3ER04)
  1-(5-phospho-beta-D-ribosyl)-5-[(5-phospho-beta-D-ribosylamino)methylideneamino]imidazole-4-carboxamide = 5-[(5-phospho-1-deoxy-D-ribulos-1-ylimino)methylamino]-1-(5-phospho-beta-D-ribosyl)imidazole-4-carboxamide [RHEA:15469]
Step 5 of 9: imidazole glycerol-phosphate synthase (EC 4.3.2.10); glutaminase (EC 3.5.1.2). Genes: UTRI_04431 (A0A5C3ED45), UTRI_04431_B (A0A5C3EEE8)
  5-[(5-phospho-1-deoxy-D-ribulos-1-ylimino)methylamino]-1-(5-phospho-beta-D-ribosyl)imidazole-4-carboxamide + L-glutamine = D-erythro-1-(imidazol-4-yl)glycerol 3-phosphate + 5-amino-1-(5-phospho-beta-D-ribosyl)imidazole-4-carboxamide + L-glutamate + H(+) [RHEA:24793]
  L-glutamine + H2O = L-glutamate + NH4(+) [RHEA:15889]
Step 6 of 9: imidazoleglycerol-phosphate dehydratase (EC 4.2.1.19). Genes: UTRI_01247_B (A0A5C3DXK1), UTRI_01247 (A0A5C3DZN3)
  D-erythro-1-(imidazol-4-yl)glycerol 3-phosphate = 3-(imidazol-4-yl)-2-oxopropyl phosphate + H2O [RHEA:11040]
Step 8 of 9: histidinol-phosphatase (EC 3.1.3.15). Genes: UTRI_04387_B (A0A5C3ED75), UTRI_04387 (A0A5C3EPX3)
  L-histidinol phosphate + H2O = L-histidinol + phosphate [RHEA:14465]
